A KEGG organism pathway
Organism: Bradyrhizobium roseum (Prokaryotes > Bacteria > Alphaproteobacteria > Bradyrhizobium)
The steps and any description are KEGG's general ones. This genome's genes are matched to them by orthology.
Only part of this genome's gene assignments is listed here.

Interactions and regulation (reference wiring, genes placed by orthology)
* Key: -> activation, -| inhibition, => induced expression, =| repressed expression, --- binding, -+- dissociation, ..> indirect effect, -/- lost interaction, ... state change.
* QUH67_12555 [pleC]/QUH67_22125 [pleC] -> QUH67_15045 [pleD] (phosphorylation)
* QUH67_12555 [pleC]/QUH67_22125 [pleC] -| QUH67_15040 [divK] (dephosphorylation)
* QUH67_12555 [pleC]/QUH67_22125 [pleC] --- QUH67_12310 [divJ]
* QUH67_15040 [divK] -| QUH67_25020 [cckA]
* QUH67_25020 [cckA] -> QUH67_07210 [chpT] (phosphorylation)
* QUH67_07210 [chpT] -> QUH67_07260 [ctrA] (phosphorylation)
* QUH67_07210 [chpT] -| QUH67_30705 [cpdR] (phosphorylation)
* QUH67_07260 [ctrA] => QUH67_15040 [divK]; ftsZ; ftsA; ftsW; murG; QUH67_04510 [flp] group (QUH67_04510 [flp], QUH67_12400 [flp], QUH67_18705 [flp], QUH67_28200 [flp], QUH67_28205 [flp]); QUH67_15045 [pleD]; QUH67_19085 [dgcB]
* QUH67_12310 [divJ] -> QUH67_15040 [divK]; QUH67_15045 [pleD] (phosphorylation)
* dnaA => QUH67_20210 [dnaB]
* clpX -| QUH67_07260 [ctrA]
* clpX -| QUH67_30705 [cpdR]

Genes
* lon (QUH67_15995): ATP-dependent Lon protease [K01338; EC 3.4.21.53]
* dnaA (QUH67_00005): chromosomal replication initiator protein DnaA [K02313]
* QUH67_20210: replicative DNA helicase [K02314; EC 5.6.2.3]
* QUH67_15045: PleD family two-component system response regulator [K02488; EC 2.7.7.65]
* murG (QUH67_28280): UDP-N-acetylglucosamine--N-acetylmuramyl-(pentapeptide) pyrophosphoryl-undecaprenol N-acetylglucosamine transferase [K02563; EC 2.4.1.227]
* QUH67_04510: Flp family type IVb pilin [K02651]
* QUH67_12400: Flp family type IVb pilin [K02651]
* QUH67_18705: Flp family type IVb pilin [K02651]
* QUH67_28200: Flp family type IVb pilin [K02651]
* QUH67_28205: Flp family type IVb pilin [K02651]
* ftsZ (QUH67_28250): cell division protein FtsZ [K03531]
* clpX (QUH67_15990): ATP-dependent Clp protease ATP-binding subunit ClpX [K03544]
* ftsW (QUH67_28285): peptidoglycan glycosyltransferase [K03588; EC 2.4.99.28]
* ftsA (QUH67_28255): cell division protein FtsA [K03590]
* QUH67_32570: TIGR02281 family clan AA aspartic protease [K06985]
* QUH67_12555: ATP-binding protein [K07716; EC 2.7.13.3]
* QUH67_22125: HAMP domain-containing sensor histidine kinase [K07716; EC 2.7.13.3]
* QUH67_12310: ATP-binding protein [K11357; EC 2.7.13.3]
* QUH67_15040: response regulator [K11443]
* rseP (QUH67_16700): regulator of sigma E protease [K11749; EC 3.4.24.-]
* QUH67_07260: response regulator transcription factor [K13584]
* QUH67_25020: response regulator [K13587; EC 2.7.13.3]
* QUH67_07210: histidine phosphotransferase family protein [K13588]
* QUH67_30705: response regulator [K13589]
* QUH67_19085: GGDEF domain-containing protein [K13590; EC 2.7.7.65]

Name of this pathway: Cell cycle - Caulobacter - Bradyrhizobium roseum
KEGG pathway bros04112
Class: Cellular Processes > Cell growth and death
